L-tryptophan biosynthesis in Phytohabitans rumicis

Class: Amino-acid biosynthesis. Proteins placed by automatic annotation (unreviewed entries).

Sub-pathway: L-tryptophan from chorismate
Step 1 of 5: anthranilate synthase (EC 4.1.3.27). Genes: trpE (Prum_019350, A0A6V8KT30)
  chorismate + L-glutamine = anthranilate + pyruvate + L-glutamate + H(+) [RHEA:21732]
Step 2 of 5: anthranilate phosphoribosyltransferase (EC 2.4.2.18). Genes: trpD (Prum_061410, A0A6V8LD27)
  N-(5-phospho-beta-D-ribosyl)anthranilate + diphosphate = 5-phospho-alpha-D-ribose 1-diphosphate + anthranilate [RHEA:11768]
Step 5 of 5: tryptophan synthase (EC 4.2.1.20). Genes: trpB_2 (Prum_028560, A0A6V8KZF7), trpA (Prum_019300, A0A6V8KZZ3), trpB_1 (Prum_019310, A0A6V8L0Z7)
  (1S,2R)-1-C-(indol-3-yl)glycerol 3-phosphate + L-serine = D-glyceraldehyde 3-phosphate + L-tryptophan + H2O [RHEA:10532]
